A KEGG organism pathway
Organism: Streptomyces longhuiensis (Prokaryotes > Bacteria > Actinomycetota > Streptomyces)
The steps and any description are KEGG's general ones. This genome's genes are matched to them by orthology.

Reactions
cis-4-Hydroxy-D-proline => 1-Pyrroline-4-hydroxy-2-carboxylate. cis-4-Hydroxy-D-proline + Acceptor <=> 1-Pyrroline-4-hydroxy-2-carboxylate + Reduced acceptor (R11428, EC 1.5.99.-). Catalysed by D-hydroxyproline dehydrogenase subunit beta: LGI35_37195; D-hydroxyproline dehydrogenase subunit alpha: LGI35_37205.
1-Pyrroline-4-hydroxy-2-carboxylate => 2,5-Dioxopentanoate. 1-Pyrroline-4-hydroxy-2-carboxylate + H2O <=> 2,5-Dioxopentanoate + Ammonia (R02280, EC 3.5.4.22). Catalysed by 1-pyrroline-4-hydroxy-2-carboxylate deaminase: LGI35_37210.
cis-4-Hydroxy-D-proline => 1-Pyrroline-4-hydroxy-2-carboxylate. cis-4-Hydroxy-D-proline + Oxygen <=> 1-Pyrroline-4-hydroxy-2-carboxylate + Hydrogen peroxide (R04221, EC 1.4.3.3). Catalysed by D-amino-acid oxidase: LGI35_35390.
D-Arginine => D-Ornithine. D-Arginine + H2O <=> D-Ornithine + Urea (R02458, EC 3.5.3.10). Catalysed by guanidinobutyrase / D-arginase: speB (LGI35_17800).
D-Ornithine => 5-Amino-2-oxopentanoic acid. D-Ornithine + H2O + Oxygen <=> 5-Amino-2-oxopentanoic acid + Ammonia + Hydrogen peroxide (R02457, EC 1.4.3.3). Catalysed by D-amino-acid oxidase: LGI35_35390.
D-Arginine => 5-Guanidino-2-oxopentanoate. D-Arginine + H2O + Oxygen <=> 5-Guanidino-2-oxopentanoate + Ammonia + Hydrogen peroxide (R02923, EC 1.4.3.3). Catalysed by D-amino-acid oxidase: LGI35_35390.
L-Alanine <=> D-Alanine (R00401, EC 5.1.1.1). Catalysed by alanine racemase: alr (LGI35_26610).
D-Alanine => D-Alanyl-D-alanine. ATP + 2 D-Alanine <=> ADP + Orthophosphate + D-Alanyl-D-alanine (R01150, EC 6.3.2.4). Catalysed by D-alanine-D-alanine ligase: LGI35_30540.
D-Glutamine => D-Glutamate. D-Glutamine + H2O <=> D-Glutamate + Ammonia (R01579, EC 3.5.1.2). Catalysed by glutaminase: LGI35_00495, glsA (LGI35_06940); phosphoribosylformylglycinamidine synthase subunit PurQ / glutaminase: purQ (LGI35_22405).
D-Glutamate => UDP-N-acetylmuramoyl-L-alanyl-D-glutamate. ATP + UDP-N-acetylmuramoyl-L-alanine + D-Glutamate <=> ADP + Orthophosphate + UDP-N-acetylmuramoyl-L-alanyl-D-glutamate (R02783, EC 6.3.2.9). Catalysed by UDP-N-acetylmuramoylalanine--D-glutamate ligase: murD (LGI35_14335).
L-Glutamate <=> D-Glutamate (R00260, EC 5.1.1.3). Catalysed by glutamate racemase: LGI35_08350.
L-Proline <=> D-Proline (R01255, EC 5.1.1.4). Catalysed by proline racemase: LGI35_37215.
D-Proline => 1-Pyrroline-2-carboxylate. D-Proline + Oxygen <=> 1-Pyrroline-2-carboxylate + Hydrogen peroxide (R02894, EC 1.4.3.3). Catalysed by D-amino-acid oxidase: LGI35_35390.
LL-2,6-Diaminoheptanedioate <=> meso-2,6-Diaminoheptanedioate (R02735, EC 5.1.1.7). Catalysed by diaminopimelate epimerase: dapF (LGI35_31910).
meso-2,6-Diaminoheptanedioate => L-Lysine. meso-2,6-Diaminoheptanedioate <=> L-Lysine + CO2 (R00451, EC 4.1.1.20). Catalysed by diaminopimelate decarboxylase: lysA (LGI35_06500), lysA (LGI35_13080), lysA (LGI35_29380), lysA (LGI35_38520), LGI35_38770.

Compounds on the reference map, across all species
Pyruvate; L-Glutamate; 2-Oxoglutarate; Oxaloacetate; Glycine; L-Alanine; L-Lysine; L-Aspartate; L-Arginine; L-Glutamine; L-Serine; L-Methionine; L-Ornithine; L-Phenylalanine; Acetaldehyde; L-Cysteine; D-Alanine; Putrescine; L-Histidine; L-Proline; Phenylpyruvate; L-Threonine; D-Glutamate; D-Aspartate; 5-Aminopentanoate; 2,5-Dioxopentanoate; D-Ornithine; N-Acetyl-L-glutamate; LL-2,6-Diaminoheptanedioate; meso-2,6-Diaminoheptanedioate; UDP-N-acetylmuramoyl-L-alanyl-D-glutamate; D-Lysine; D-Serine; D-Proline; D-Arginine; D-Cysteine; D-Glutamine; D-Threonine; D-Methionine; D-Alanyl-D-alanine; 5-Amino-2-oxopentanoic acid; Hydroxyproline; 4-Methylthio-2-oxobutanoic acid; Bacitracin; Cadaverine; D-Lombricine; 5-Oxo-D-proline; D-Phenylalanine; N-Phospho-D-lombricine; 6-Amino-2-oxohexanoate; 2-Amino-4-oxopentanoic acid; cis-4-Hydroxy-D-proline; 1-Pyrroline-2-carboxylate; 5-Guanidino-2-oxopentanoate; 5-D-Glutamyl-D-glutamyl-peptide; (2R,4S)-2,4-Diaminopentanoate; O-D-Alanyl-poly(ribitol phosphate); 1-Pyrroline-4-hydroxy-2-carboxylate; D-Alanyl-alanyl-poly(glycerolphosphate); (2R,5S)-2,5-Diaminohexanoate; N-Acetyl-D-phenylalanine; 2-Amino-5-oxohexanoate; Linatine; 2-Oxo-4-hydroxy-5-aminovalerate; Pyrrole-2-carboxylate; D-Histidine; Staphylopine; (2S)-2-Amino-4-{[(1R)-1-carboxy-2-(1H-imidazol-4-yl)ethyl]amino}butanoate; N-Acetyl-D-glutamate

This pathway is D-Amino acid metabolism - Streptomyces longhuiensis.
KEGG pathway slon00470
Class: Metabolism > Metabolism of other amino acids

Related pathways
Glycolysis / Gluconeogenesis; Citrate cycle (TCA cycle); Alanine, aspartate and glutamate metabolism; Glycine, serine and threonine metabolism; Cysteine and methionine metabolism; Lysine biosynthesis; Lysine degradation; Arginine and proline metabolism; Histidine metabolism; Phenylalanine metabolism; Peptidoglycan biosynthesis; Pyruvate metabolism
